Organism: Xylanimonas cellulosilytica DSM 15894, genome GCF_000024965.1 (Actinomycetota); 4 of 4 orthologous groups of one pathway present.

- SerA, Phosphoglycerate dehydrogenase (COG0111; EC 1.1.1.95): XCEL_RS06335 (WP_012878034.1, 413 aa), XCEL_RS11420 (WP_012879031.1, 317 aa)
  (2R)-3-phosphoglycerate + NAD(+) = 3-phosphooxypyruvate + NADH + H(+)
- SerC, Phosphoserine aminotransferase (COG1932; EC 2.6.1.52): XCEL_RS14340 (WP_012879602.1, 379 aa)
  (1) O-phospho-L-serine + 2-oxoglutarate = 3-phosphooxypyruvate + L-glutamate. (2) 4-(phosphooxy)-L-threonine + 2-oxoglutarate = (R)-3-hydroxy-2-oxo-4-phosphooxybutanoate + L-glutamate
- SerB, Phosphoserine phosphatase (COG0560; EC 3.1.3.3): XCEL_RS01620 (WP_012877104.1, 258 aa), XCEL_RS02205 (WP_012877221.1, 268 aa), XCEL_RS07120 (WP_012878192.1, 223 aa)
  (1) O-phospho-L-serine + H2O = L-serine + phosphate. (2) O-phospho-D-serine + H2O = D-serine + phosphate
- GlyA, Glycine/serine hydroxymethyltransferase (COG0112; EC 2.1.2.1): XCEL_RS03780 (WP_012877535.1, 428 aa)
  (6R)-5,10-methylene-5,6,7,8-tetrahydrofolate + glycine + H2O = (6S)-5,6,7,8-tetrahydrofolate + L-serine

Pathway or system: Serine biosynthesis.
